Pathway: Pyrimidine metabolism - Allofrancisella heilbronnii W12-1067
KEGG pathway ahei00240
Organism: Allofrancisella heilbronnii W12-1067
Genes are placed on KEGG's reference pathway by orthology. The organism may not use every step.
Only part of this genome's gene assignments is listed here.
Class: Metabolism > Nucleotide metabolism

## Reactions
- L-Glutamine => Carbamoyl phosphate. 2 ATP + L-Glutamine + HCO3- + H2O <=> 2 ADP + Orthophosphate + L-Glutamate + Carbamoyl phosphate (R00575, EC 6.3.5.5). Catalysed by carbamoyl-phosphate synthase large subunit: carB (FRA_00055); carbamoyl-phosphate synthase small subunit: carA (FRA_00060).
- N-Carbamoyl-L-aspartate <=> (S)-Dihydroorotate. (S)-Dihydroorotate + H2O <=> N-Carbamoyl-L-aspartate (R01993, EC 3.5.2.3). Catalysed by dihydroorotase: FRA_07460.
- Orotate + 5-Phospho-alpha-D-ribose 1-diphosphate <=> Orotidine 5'-phosphate. Orotidine 5'-phosphate + Diphosphate <=> Orotate + 5-Phospho-alpha-D-ribose 1-diphosphate (R01870, EC 2.4.2.10). Catalysed by orotate phosphoribosyltransferase: pyrE (FRA_05875).
- Orotidine 5'-phosphate => UMP. Orotidine 5'-phosphate <=> UMP + CO2 (R00965, EC 4.1.1.23). Catalysed by orotidine-5'-phosphate decarboxylase: pyrF (FRA_07465).
- dUTP => dUMP. dUTP + H2O <=> dUMP + Diphosphate (R02100, EC 3.6.1.23). Catalysed by dUTP diphosphatase: dut (FRA_07130).
- UTP => CTP. ATP + UTP + Ammonia <=> ADP + Orthophosphate + CTP (R00571, EC 6.3.4.2). Catalysed by CTP synthase: FRA_06955.
- UTP => CTP. ATP + UTP + L-Glutamine + H2O <=> ADP + Orthophosphate + CTP + L-Glutamate (R00573, EC 6.3.4.2). Catalysed by CTP synthase: FRA_06955.
- Uridine => UMP. ATP + Uridine <=> ADP + UMP (R00964, EC 2.7.1.48). Catalysed by uridine kinase: udk (FRA_05175).
- Uridine => UMP. UTP + Uridine <=> UDP + UMP (R00967). Catalysed by uridine kinase: udk.
- Uridine => UMP. GTP + Uridine <=> GDP + UMP (R00968, EC 2.7.1.48). Catalysed by uridine kinase: udk.
- Uridine => UMP. ITP + Uridine <=> IDP + UMP (R00970). Catalysed by uridine kinase: udk.
- Uridine => UMP. dGTP + Uridine <=> dGDP + UMP (R01880). Catalysed by uridine kinase: udk.
- Uridine => UMP. dTTP + Uridine <=> dTDP + UMP (R02097). Catalysed by uridine kinase: udk.
- Uridine => UMP. dCTP + Uridine <=> dCDP + UMP (R02327). Catalysed by uridine kinase: udk.
- Uridine => UMP. dUTP + Uridine <=> dUDP + UMP (R02332). Catalysed by uridine kinase: udk.
- Deoxyuridine => dUMP. ATP + Deoxyuridine <=> ADP + dUMP (R02099, EC 2.7.1.21). Catalysed by thymidine kinase: FRA_04395.
- Thymidine => dTMP. ATP + Thymidine <=> ADP + dTMP (R01567, EC 2.7.1.21). Catalysed by thymidine kinase: FRA_04395.
- Cytidine => CMP. ATP + Cytidine <=> ADP + CMP (R00513, EC 2.7.1.48). Catalysed by uridine kinase: udk.
- Cytidine => CMP. UTP + Cytidine <=> UDP + CMP (R00516). Catalysed by uridine kinase: udk.
- dCTP => dUTP. dCTP + H2O <=> dUTP + Ammonia (R02325, EC 3.5.4.13). Catalysed by dCTP deaminase: dcd (FRA_03950).
- Cytidine => CMP. GTP + Cytidine <=> GDP + CMP (R00517, EC 2.7.1.48). Catalysed by uridine kinase: udk.
- Cytidine => CMP. dATP + Cytidine <=> dADP + CMP (R01548). Catalysed by uridine kinase: udk.
- Cytidine => CMP. dGTP + Cytidine <=> dGDP + CMP (R02091). Catalysed by uridine kinase: udk.
- Cytidine => CMP. dCTP + Cytidine <=> dCDP + CMP (R02371). Catalysed by uridine kinase: udk.
- Cytidine => CMP. dUTP + Cytidine <=> dUDP + CMP (R02372). Catalysed by uridine kinase: udk.
